Organism: Lactuca sativa
Source: LettuceCyc enzyme list, placed on PMN pathways by enzyme name (computationally predicted pathway/genome database)

Reactions in order:
1. a ceramide + H2O => a sphingoid base + a fatty acid (EC 3.5.1.23)
   no enzyme is linked to this step in the database
2. a sphingoid base + ATP => a sphingoid 1-phosphate + ADP + H+ (EC 2.7.1.91)
   enzyme: sphingoid base kinase, encoded by LSAT_1_V5_GN_4_57180, LSAT_1_V5_GN_1_126440, LSAT_1_V5_GN_1_74220
3. a sphingoid 1-phosphate => O-phosphoethanolamine + an aldehyde
   no enzyme is linked to this step in the database

Genes (3): LSAT_1_V5_GN_4_57180, LSAT_1_V5_GN_1_126440, LSAT_1_V5_GN_1_74220

The pathway described above is: ceramide degradation

Identifier: PWY-6483
Pathway class: Fatty Acid and Lipid Degradation
Evidence in the reference record: computational

Summary (from the reference record of this pathway):
General Background Sphingolipids are ubiquitous cell components present in eukaryotes and bacteria. A sphingolipid molecule is typically composed of a long-chain base (LCB, also known as sphingoid base), an amide linked fatty acyl chain, and a polar head. Ceramides (without a polar head group), glycosylceramides, and glycosylinositolphosphoceramides (GIPCs) are the predominant plant sphingolipids. Sphingomyelin, with phosphocholine as the polar head group, is the major sphingolipid in animals. Yeast contains predominantly inositolphosphoceramides (reviewed in [PMID 20028469]. Some physiological roles of sphingolipids have been determined. Ceramides have been well known as inducers of programmed cell death in animal cells, and the same role was evidenced in plants (reviewed in [PMID 20028469]). In plants, GIPCs are involved in maintaining Golgi and ER integrity, in symbiosis, and function as GPI anchors for proteins (reviewed in [PMID 20028469]). Glycosylsphingolipids play roles in increasing plasma membrane stability, reducing ion permeability and pathogenesis. They were also implicated in chilling and freezing tolerance, as well as drought tolerance in plants (reviewed in [PMID 20028469]). Free LCBs (sphingoids) and phosphorylated LCBs (LCB-Ps, sphingoid 1-phosphates) were implicated as mediators of cellular responses. Like ceramides, LCBs were shown to promote programmed cell death in mammalian and plant cells. LCB-Ps were shown to be signaling intermediates in various cellular responses such as proliferation, differentiation, and cytoskeleton organization (reviewed in [PMID 20028469]). About This Pathway Ceramides are degraded by ceramidases. Ceramidases hydrolyze the N-acyl linkage between the long chain bases and the fatty acyl moieties. Ceramidases have been well characterized from human, yeast and a number of other organisms. The only characterized plant ceramidase is a rice ceramidase which however did not act with any of the predominant plant ceramides in vitro [PMID 18547394]. Expressing the rice ceramidase in a yeast mutant increased the yeast endogenous phytoceramide level, which indicated a reverse ceramidase activity of the rice enzyme. The in planta role of this plant ceramidase is unclear. Free long chain bases liberated from ceramides are further degraded into corresponding aldehydes and a phosphorylethanolamine via the intermediate long chain base 1-phosphates.
